Dimethylallyl diphosphate biosynthesis in Stieleria neptunia

Class: Isoprenoid biosynthesis. Proteins placed by automatic annotation (unreviewed entries).

Sub-pathway: dimethylallyl diphosphate from (2E)-4-hydroxy-3-methylbutenyl diphosphate
Step 1 of 1: 4-hydroxy-3-methylbut-2-enyl diphosphate reductase (EC 1.17.7.4). Genes: ispH_1 (Enr13x_28320, A0A518HQ62), ispH_2 (Enr13x_68410, A0A518I1D1)
  dimethylallyl diphosphate + 2 oxidized [2Fe-2S]-[ferredoxin] + H2O = (2E)-4-hydroxy-3-methylbut-2-enyl diphosphate + 2 reduced [2Fe-2S]-[ferredoxin] + 2 H(+) [RHEA:24825]
  isopentenyl diphosphate + 2 oxidized [2Fe-2S]-[ferredoxin] + H2O = (2E)-4-hydroxy-3-methylbut-2-enyl diphosphate + 2 reduced [2Fe-2S]-[ferredoxin] + 2 H(+) [RHEA:24488]
